Nitrate reduction (assimilation) in Mycobacterium syngnathidarum

Class: Nitrogen metabolism. Proteins placed by automatic annotation (unreviewed entries).

Member: assimilatory sulfite reductase (ferredoxin) (EC 1.8.7.1). Genes: BKG61_12615 (A0A1Q9WEW1)
  hydrogen sulfide + 6 oxidized [2Fe-2S]-[ferredoxin] + 3 H2O = sulfite + 6 reduced [2Fe-2S]-[ferredoxin] + 7 H(+) [RHEA:23132]
